Organism: Arenicella xantha. Proteins placed by automatic annotation (unreviewed entries).

Sub-pathway: D-glycero-alpha-D-manno-heptose 7-phosphate and D-glycero-beta-D-manno-heptose 7-phosphate from sedoheptulose 7-phosphate
Step 1 of 1: D-sedoheptulose-7-phosphate isomerase (EC 5.3.1.28). Genes: gmhA (DFR28_103281, A0A395JI88)
  2 D-sedoheptulose 7-phosphate = D-glycero-alpha-D-manno-heptose 7-phosphate + D-glycero-beta-D-manno-heptose 7-phosphate [RHEA:27489]

Pathway: D-glycero-D-manno-heptose 7-phosphate biosynthesis (carbohydrate biosynthesis) in Arenicella xantha.
